Organism: Papillibacter cinnamivorans DSM 12816. Proteins placed by automatic annotation (unreviewed entries).

Sub-pathway: dimethylallyl diphosphate from (2E)-4-hydroxy-3-methylbutenyl diphosphate
Step 1 of 1: 4-hydroxy-3-methylbut-2-enyl diphosphate reductase (EC 1.17.7.4). Genes: ispH (SAMN02745168_0683, A0A1W1YUZ8)
  dimethylallyl diphosphate + 2 oxidized [2Fe-2S]-[ferredoxin] + H2O = (2E)-4-hydroxy-3-methylbut-2-enyl diphosphate + 2 reduced [2Fe-2S]-[ferredoxin] + 2 H(+) [RHEA:24825]
  isopentenyl diphosphate + 2 oxidized [2Fe-2S]-[ferredoxin] + H2O = (2E)-4-hydroxy-3-methylbut-2-enyl diphosphate + 2 reduced [2Fe-2S]-[ferredoxin] + 2 H(+) [RHEA:24488]

Pathway: dimethylallyl diphosphate biosynthesis (isoprenoid biosynthesis) in Papillibacter cinnamivorans DSM 12816.
